Protein biosynthesis > ribosome biogenesis > small ribosomal subunit (SSU) > SSU processome > pre-40S ribosomal subunit nuclear assembly > assembly factor (UTP14)
Digitaria exilis, MapMan bin assignment (PLAZA 5.0)

Identifier: 17.1.3.2.1.11
Parent bin: Protein biosynthesis > ribosome biogenesis > small ribosomal subunit (SSU) > SSU processome > pre-40S ribosomal subunit nuclear assembly

Genes assigned to this bin (3):
- Dexi6B01G0018520
- Dexi9A01G0036200
- Dexi9B01G0034930
